A KEGG organism pathway
Organism: Shewanella mangrovisoli (Prokaryotes > Bacteria > other Gammaproteobacteria > Shewanella)
Derived from the reference map by orthology, which does not show that the pathway is active here.

Reaction sequence 1:
1) Pyruvate + Thiamin diphosphate => 2-(alpha-Hydroxyethyl)thiamine diphosphate. Pyruvate + Thiamin diphosphate <=> 2-(alpha-Hydroxyethyl)thiamine diphosphate + CO2 (R00014, EC 1.2.4.1). Catalysed by pyruvate dehydrogenase E1 component: aceE (K0H60_02475).
2) 2-(alpha-Hydroxyethyl)thiamine diphosphate + Enzyme N6-(lipoyl)lysine <=> [Dihydrolipoyllysine-residue acetyltransferase] S-acetyldihydrolipoyllysine + Thiamin diphosphate (R03270, EC 1.2.4.1). Catalysed by pyruvate dehydrogenase E1 component: aceE.
3) [Dihydrolipoyllysine-residue acetyltransferase] S-acetyldihydrolipoyllysine => Acetyl-CoA + Enzyme N6-(dihydrolipoyl)lysine. Acetyl-CoA + Enzyme N6-(dihydrolipoyl)lysine <=> CoA + [Dihydrolipoyllysine-residue acetyltransferase] S-acetyldihydrolipoyllysine (R02569, EC 2.3.1.12). Catalysed by pyruvate dehydrogenase E2 component (dihydrolipoyllysine-residue acetyltransferase): aceF (K0H60_02480).
Alternative to steps 1-3: Pyruvate => Acetyl-CoA. Pyruvate + CoA + NAD+ <=> Acetyl-CoA + CO2 + NADH + H+ (R00209, EC 1.2.1.104). Catalysed by pyruvate dehydrogenase E1 component: aceE; dihydrolipoyl dehydrogenase: lpdA (K0H60_02485); pyruvate dehydrogenase E2 component (dihydrolipoyllysine-residue acetyltransferase): aceF.
4) Enzyme N6-(dihydrolipoyl)lysine <=> Enzyme N6-(lipoyl)lysine. Enzyme N6-(dihydrolipoyl)lysine + NAD+ <=> Enzyme N6-(lipoyl)lysine + NADH + H+ (R07618, EC 1.8.1.4). Catalysed by dihydrolipoyl dehydrogenase: lpdA.

Reaction sequence 2:
1) Octanoyl-[acp] => [Lipoyl-carrier protein E2]-N6-octanoyl-L-lysine. Octanoyl-[acp] + Lipoyl-carrier protein E2 <=> [Lipoyl-carrier protein E2]-N6-octanoyl-L-lysine + Acyl-carrier protein (R12427, EC 2.3.1.181). Catalysed by lipoyl(octanoyl) transferase: lipB (K0H60_05225).
2) [Lipoyl-carrier protein E2]-N6-octanoyl-L-lysine => Enzyme N6-(dihydrolipoyl)lysine. [Lipoyl-carrier protein E2]-N6-octanoyl-L-lysine + [Fe-S] cluster scaffold protein carrying a [4Fe-4S]2+ cluster + 2 S-Adenosyl-L-methionine + 2 Reduced [2Fe-2S] ferredoxin + 8 H+ <=> Enzyme N6-(dihydrolipoyl)lysine + [Fe-S] cluster scaffold protein + 2 Hydrogen sulfide + 4 Fe2+ + 2 L-Methionine + 2 5'-Deoxyadenosine + 2 Oxidized [2Fe-2S] ferredoxin (R12423, EC 2.8.1.8). Catalysed by lipoyl synthase: lipA (K0H60_05220).
3) From the substrate of step 1: Octanoyl-[acp] => [Glycine cleavage system H]-N6-octanoyl-L-lysine. Octanoyl-[acp] + Glycine cleavage system H <=> [Glycine cleavage system H]-N6-octanoyl-L-lysine + Acyl-carrier protein (R12428, EC 2.3.1.181). Catalysed by lipoyl(octanoyl) transferase: lipB.
4) [Glycine cleavage system H]-N6-octanoyl-L-lysine => Dihydrolipoylprotein. [Glycine cleavage system H]-N6-octanoyl-L-lysine + [Fe-S] cluster scaffold protein carrying a [4Fe-4S]2+ cluster + 2 S-Adenosyl-L-methionine + 2 Reduced [2Fe-2S] ferredoxin + 8 H+ <=> Dihydrolipoylprotein + [Fe-S] cluster scaffold protein + 2 Hydrogen sulfide + 4 Fe2+ + 2 L-Methionine + 2 5'-Deoxyadenosine + 2 Oxidized [2Fe-2S] ferredoxin (R12424, EC 2.8.1.8). Catalysed by lipoyl synthase: lipA.

Reaction sequence 3:
1) Glycine + Lipoylprotein <=> [Protein]-S8-aminomethyldihydrolipoyllysine + CO2 (R03425, EC 1.4.4.2). Catalysed by glycine cleavage system P protein (glycine dehydrogenase): gcvP (K0H60_17535).
2) [Protein]-S8-aminomethyldihydrolipoyllysine + Tetrahydrofolate <=> Dihydrolipoylprotein + 5,10-Methylenetetrahydrofolate + Ammonia (R04125, EC 2.1.2.10). Catalysed by glycine cleavage system T protein (aminomethyltransferase): gcvT (K0H60_17545).
3) Dihydrolipoylprotein <=> Lipoylprotein. Dihydrolipoylprotein + NAD+ <=> Lipoylprotein + NADH + H+ (R03815, EC 1.8.1.4). Catalysed by dihydrolipoyl dehydrogenase: lpdA.
4) From the substrate of step 2: Glycine + Tetrahydrofolate => Ammonia + 5,10-Methylenetetrahydrofolate. Glycine + Tetrahydrofolate + NAD+ <=> 5,10-Methylenetetrahydrofolate + Ammonia + CO2 + NADH + H+ (R01221, EC 1.4.1.27). Catalysed by glycine cleavage system P protein (glycine dehydrogenase): gcvP; dihydrolipoyl dehydrogenase: lpdA; glycine cleavage system T protein (aminomethyltransferase): gcvT; glycine cleavage system H protein: gcvH (K0H60_17540).

Further reactions:
Links Enzyme N6-(dihydrolipoyl)lysine + 2-Methylpropanoyl-CoA and [Dihydrolipoyllysine-residue (2-methylpropanoyl)transferase] S-(2-methylpropanoyl)dihydrolipoyllysine. 2-Methylpropanoyl-CoA + Enzyme N6-(dihydrolipoyl)lysine <=> CoA + [Dihydrolipoyllysine-residue (2-methylpropanoyl)transferase] S-(2-methylpropanoyl)dihydrolipoyllysine (R02662, EC 2.3.1.168). Catalysed by 2-oxoisovalerate dehydrogenase E2 component (dihydrolipoyl transacylase): K0H60_10700.
Links Enzyme N6-(dihydrolipoyl)lysine + (S)-2-Methylbutanoyl-CoA and [Dihydrolipoyllysine-residue (2-methylpropanoyl)transferase] S-(2-methylbutanoyl)dihydrolipoyllysine. (S)-2-Methylbutanoyl-CoA + Enzyme N6-(dihydrolipoyl)lysine <=> CoA + [Dihydrolipoyllysine-residue (2-methylpropanoyl)transferase] S-(2-methylbutanoyl)dihydrolipoyllysine (R03174, EC 2.3.1.168). Catalysed by 2-oxoisovalerate dehydrogenase E2 component (dihydrolipoyl transacylase): K0H60_10700.
Links Enzyme N6-(dihydrolipoyl)lysine + 3-Methylbutanoyl-CoA and [Dihydrolipoyllysine-residue (2-methylpropanoyl)transferase] S-(3-methylbutanoyl)dihydrolipoyllysine. 3-Methylbutanoyl-CoA + Enzyme N6-(dihydrolipoyl)lysine <=> CoA + [Dihydrolipoyllysine-residue (2-methylpropanoyl)transferase] S-(3-methylbutanoyl)dihydrolipoyllysine (R04097, EC 2.3.1.168). Catalysed by 2-oxoisovalerate dehydrogenase E2 component (dihydrolipoyl transacylase): K0H60_10700.
2-Oxoglutarate + Thiamin diphosphate => 3-Carboxy-1-hydroxypropyl-ThPP. 2-Oxoglutarate + Thiamin diphosphate <=> 3-Carboxy-1-hydroxypropyl-ThPP + CO2 (R00621, EC 1.2.4.2). Catalysed by 2-oxoglutarate dehydrogenase E1 component: sucA (K0H60_08875).
3-Carboxy-1-hydroxypropyl-ThPP + Enzyme N6-(lipoyl)lysine <=> [Dihydrolipoyllysine-residue succinyltransferase] S-succinyldihydrolipoyllysine + Thiamin diphosphate (R03316, EC 1.2.4.2). Catalysed by 2-oxoglutarate dehydrogenase E1 component: sucA.
Links Thiamin diphosphate + 3-Methyl-2-oxobutanoic acid and 2-Methyl-1-hydroxypropyl-ThPP. 3-Methyl-2-oxobutanoic acid + Thiamin diphosphate <=> 2-Methyl-1-hydroxypropyl-ThPP + CO2 (R07599, EC 1.2.4.4). Catalysed by 2-oxoisovalerate dehydrogenase E1 component subunit alpha: K0H60_10710; 2-oxoisovalerate dehydrogenase E1 component subunit beta: K0H60_10705.
Links 2-Methyl-1-hydroxypropyl-ThPP + Enzyme N6-(lipoyl)lysine and Thiamin diphosphate + [Dihydrolipoyllysine-residue (2-methylpropanoyl)transferase] S-(2-methylpropanoyl)dihydrolipoyllysine. 2-Methyl-1-hydroxypropyl-ThPP + Enzyme N6-(lipoyl)lysine <=> [Dihydrolipoyllysine-residue (2-methylpropanoyl)transferase] S-(2-methylpropanoyl)dihydrolipoyllysine + Thiamin diphosphate (R07600, EC 1.2.4.4). Catalysed by 2-oxoisovalerate dehydrogenase E1 component subunit alpha: K0H60_10710; 2-oxoisovalerate dehydrogenase E1 component subunit beta: K0H60_10705.
Links Thiamin diphosphate + 4-Methyl-2-oxopentanoate and 3-Methyl-1-hydroxybutyl-ThPP. 4-Methyl-2-oxopentanoate + Thiamin diphosphate <=> 3-Methyl-1-hydroxybutyl-ThPP + CO2 (R07601, EC 1.2.4.4). Catalysed by 2-oxoisovalerate dehydrogenase E1 component subunit alpha: K0H60_10710; 2-oxoisovalerate dehydrogenase E1 component subunit beta: K0H60_10705.
Links 3-Methyl-1-hydroxybutyl-ThPP + Enzyme N6-(lipoyl)lysine and Thiamin diphosphate + [Dihydrolipoyllysine-residue (2-methylpropanoyl)transferase] S-(3-methylbutanoyl)dihydrolipoyllysine. 3-Methyl-1-hydroxybutyl-ThPP + Enzyme N6-(lipoyl)lysine <=> [Dihydrolipoyllysine-residue (2-methylpropanoyl)transferase] S-(3-methylbutanoyl)dihydrolipoyllysine + Thiamin diphosphate (R07602, EC 1.2.4.4). Catalysed by 2-oxoisovalerate dehydrogenase E1 component subunit alpha: K0H60_10710; 2-oxoisovalerate dehydrogenase E1 component subunit beta: K0H60_10705.
Links Thiamin diphosphate + (S)-3-Methyl-2-oxopentanoic acid and 2-Methyl-1-hydroxybutyl-ThPP. (S)-3-Methyl-2-oxopentanoic acid + Thiamin diphosphate <=> 2-Methyl-1-hydroxybutyl-ThPP + CO2 (R07603, EC 1.2.4.4). Catalysed by 2-oxoisovalerate dehydrogenase E1 component subunit alpha: K0H60_10710; 2-oxoisovalerate dehydrogenase E1 component subunit beta: K0H60_10705.
Links 2-Methyl-1-hydroxybutyl-ThPP + Enzyme N6-(lipoyl)lysine and Thiamin diphosphate + [Dihydrolipoyllysine-residue (2-methylpropanoyl)transferase] S-(2-methylbutanoyl)dihydrolipoyllysine. 2-Methyl-1-hydroxybutyl-ThPP + Enzyme N6-(lipoyl)lysine <=> [Dihydrolipoyllysine-residue (2-methylpropanoyl)transferase] S-(2-methylbutanoyl)dihydrolipoyllysine + Thiamin diphosphate (R07604, EC 1.2.4.4). Catalysed by 2-oxoisovalerate dehydrogenase E1 component subunit alpha: K0H60_10710; 2-oxoisovalerate dehydrogenase E1 component subunit beta: K0H60_10705.
[Dihydrolipoyllysine-residue succinyltransferase] S-glutaryldihydrolipoyllysine => Enzyme N6-(dihydrolipoyl)lysine + Glutaryl-CoA. Glutaryl-CoA + Enzyme N6-(dihydrolipoyl)lysine <=> CoA + [Dihydrolipoyllysine-residue succinyltransferase] S-glutaryldihydrolipoyllysine (R02571, EC 2.3.1.61). Catalysed by 2-oxoglutarate dehydrogenase E2 component (dihydrolipoamide succinyltransferase): odhB (K0H60_08880).
[Dihydrolipoyllysine-residue succinyltransferase] S-succinyldihydrolipoyllysine => Succinyl-CoA + Enzyme N6-(dihydrolipoyl)lysine. Succinyl-CoA + Enzyme N6-(dihydrolipoyl)lysine <=> CoA + [Dihydrolipoyllysine-residue succinyltransferase] S-succinyldihydrolipoyllysine (R02570, EC 2.3.1.61). Catalysed by 2-oxoglutarate dehydrogenase E2 component (dihydrolipoamide succinyltransferase): odhB.

Name of this pathway: Lipoic acid metabolism - Shewanella mangrovisoli
KEGG pathway smay00785
Class: Metabolism > Metabolism of cofactors and vitamins

Modules complete in this genome:
Glycine cleavage system (M00621)
Pyruvate oxidation, pyruvate => acetyl-CoA (M00307)
Lipoic acid biosynthesis, plants and bacteria, octanoyl-ACP => dihydrolipoyl-E2/H (M00881)
